Organism: Aegilops tauschii
Source: MapMan bin assignment (PLAZA 5.0)

Genes assigned to this bin (1):
- AET4Gv20743600

MapMan bin: Cell cycle organisation > cell cycle control > cyclin-dependent regulation > cyclin-dependent protein kinase complex > scaffolding component CKS
Identifier: 13.1.1.2.8
Parent bin: Cell cycle organisation > cell cycle control > cyclin-dependent regulation > cyclin-dependent protein kinase complex
